# AALP_AA8G022100 targets

Organism: Arabis alpina
Source: PlantRegMap
Method: promoter scan with the factor's binding motif, no further support

Genes with the motif in their promoter (1273):
AALP_AA2G100100, AALP_AA1G281700, AALP_AAs66639U000200, AALP_AA2G154200, AALP_AA2G141500, AALP_AA8G508000, AALP_AA8G121700, AALP_AAs42393U000400, AALP_AAs46780U000200, AALP_AA8G026400, AALP_AAs43016U000200, AALP_AA4G224500, AALP_AA6G071800, AALP_AA7G268300, AALP_AA6G153200, AALP_AA1G030500, AALP_AA8G510200, AALP_AA7G068100, AALP_AA3G133700, AALP_AA8G496000, AALP_AA1G335600, AALP_AA6G092900, AALP_AA1G245700, AALP_AA8G105600, AALP_AA1G084600,
AALP_AA5G060100, AALP_AA5G114900, AALP_AA1G259000, AALP_AA2G215600, AALP_AA1G204100, AALP_AA7G206000, AALP_AAs53632U000100, AALP_AA8G177000, AALP_AA4G138700, AALP_AA8G181300, AALP_AA6G036500, AALP_AAs51909U000200, AALP_AA7G186700, AALP_AAs60866U000200, AALP_AA2G180500, AALP_AA2G045200, AALP_AA8G050100, AALP_AAs63144U000200, AALP_AA3G139500, AALP_AA5G232900, AALP_AA5G245100, AALP_AA3G163200, AALP_AA5G188500, AALP_AA2G158500, AALP_AA8G321000,
AALP_AA1G211800, AALP_AA7G176400, AALP_AA8G510400, AALP_AA3G348000, AALP_AA7G014500, AALP_AA4G150400, AALP_AA1G131900, AALP_AA1G092000, AALP_AA8G154600, AALP_AA8G333600, AALP_AA4G039900, AALP_AA1G094300, AALP_AA4G201200, AALP_AA8G219800, AALP_AA5G255300, AALP_AA5G112100, AALP_AA5G029100, AALP_AA1G005300, AALP_AAs69602U000700, AALP_AA4G021400, AALP_AAs51800U000200, AALP_AA5G029600, AALP_AA6G324400, AALP_AA4G219500, AALP_AA2G131600,
AALP_AA1G189100, AALP_AA3G306100, AALP_AA6G156000, AALP_AA5G080700, AALP_AA7G279700, AALP_AA4G236900, AALP_AA8G455500, AALP_AA4G063700, AALP_AA1G187200, AALP_AA5G218900, AALP_AA3G289400, AALP_AA6G200600, AALP_AA2G087000, AALP_AA1G024300, AALP_AA7G175300, AALP_AA2G056900, AALP_AA4G038200, AALP_AA3G180000, AALP_AA6G329800, AALP_AA3G137900, AALP_AA1G020800, AALP_AA1G179900, AALP_AAs50665U000500, AALP_AA6G345800, AALP_AA8G281200,
AALP_AAs56912U000200, AALP_AA1G308800, AALP_AA3G222700, AALP_AA5G057400, AALP_AA8G086000, AALP_AA5G262300, AALP_AA8G481700, AALP_AA8G021000, AALP_AA8G071300, AALP_AA1G245400, AALP_AAs49591U000400, AALP_AA1G092700, AALP_AA3G089300, AALP_AA4G239500, AALP_AA1G207000, AALP_AA6G052500, AALP_AA1G145500, AALP_AA5G285400, AALP_AAs50665U000900, AALP_AA3G316500, AALP_AA8G226900, AALP_AA5G196700, AALP_AA6G153000, AALP_AA2G198400, AALP_AA8G472300,
AALP_AAs72137U000100, AALP_AA6G035400, AALP_AA3G053300, AALP_AA5G287000, AALP_AA4G075800, AALP_AA5G022400, AALP_AA8G491500, AALP_AA5G264500, AALP_AA7G102000, AALP_AA1G311800, AALP_AA5G267700, AALP_AA7G105500, AALP_AA3G282800, AALP_AA5G232200, AALP_AA7G058000, AALP_AA1G177900, AALP_AA4G048300, AALP_AA1G309800, AALP_AA6G066000, AALP_AA1G332900, AALP_AA7G172200, AALP_AA5G135100, AALP_AA1G246200, AALP_AA8G030800, AALP_AA2G171900,
AALP_AAs71861U000200, AALP_AA3G301900, AALP_AA2G173600, AALP_AA7G059300, AALP_AA8G167800, AALP_AA6G305200, AALP_AA5G219700, AALP_AA6G288200, AALP_AA3G126900, AALP_AA2G126900, AALP_AA8G364900, AALP_AAs46213U000800, AALP_AA5G034200, AALP_AAs39041U000200, AALP_AA4G150600, AALP_AA5G141600, AALP_AA8G038400, AALP_AA5G132500, AALP_AA1G052500, AALP_AA4G187400, AALP_AA2G192700, AALP_AA1G321200, AALP_AA8G326700, AALP_AA8G008900, AALP_AA4G017600,
AALP_AA8G355600, AALP_AA1G303800, AALP_AA8G030300, AALP_AA2G035900, AALP_AA1G076700, AALP_AA4G016300, AALP_AA6G291200, AALP_AA8G253400, AALP_AA1G093600, AALP_AA8G276500, AALP_AA1G096500, AALP_AA3G047500, AALP_AA6G212100, AALP_AA2G176500, AALP_AA6G090300, AALP_AA4G051700, AALP_AAs62920U000300, AALP_AA6G299400, AALP_AA1G217000, AALP_AAs71926U000100, AALP_AA1G075400, AALP_AA2G203600, AALP_AA6G252100, AALP_AA7G152100, AALP_AA4G049300,
AALP_AA6G070200, AALP_AAs47660U000100, AALP_AA2G233900, AALP_AA2G033500, AALP_AA6G306400, AALP_AA7G159600, AALP_AA4G055500, AALP_AA5G177000, AALP_AA6G219900, AALP_AA1G273500, AALP_AA8G370800, AALP_AA3G130000, AALP_AA8G249200, AALP_AA8G194200, AALP_AA1G097600, AALP_AAs50448U000400, AALP_AA5G119100, AALP_AA6G360300, AALP_AA6G167600, AALP_AA2G192100, AALP_AA5G278200, AALP_AA3G358100, AALP_AA8G092700, AALP_AA1G035300, AALP_AA4G180800,
AALP_AA5G012000, AALP_AA1G339700, AALP_AA7G163500, AALP_AA3G060800, AALP_AA2G091200, AALP_AA3G272500, AALP_AA1G291900, AALP_AA4G030600, AALP_AA3G277500, AALP_AA5G222600, AALP_AA3G135200, AALP_AAs46347U000200, AALP_AA3G169200, AALP_AA6G207800, AALP_AA1G139800, AALP_AA6G118200, AALP_AA2G068900, AALP_AA1G041300, AALP_AA8G091400, AALP_AA3G186600, AALP_AA5G042000, AALP_AA8G260100, AALP_AA5G249200, AALP_AA3G048100, AALP_AA7G277600,
AALP_AA2G160800, AALP_AAs40503U000100, AALP_AA1G341400, AALP_AAs41881U000300, AALP_AA4G259000, AALP_AA5G010700, AALP_AA2G252100, AALP_AA3G215600, AALP_AA6G030400, AALP_AA2G033000, AALP_AA4G074900, AALP_AA6G160900, AALP_AA3G019500, AALP_AA6G085300, AALP_AA4G104500, AALP_AA6G263000, AALP_AA1G227100, AALP_AA5G045100, AALP_AA3G109000, AALP_AA6G253900, AALP_AA7G142100, AALP_AA6G164700, AALP_AA3G074000, AALP_AA6G088300, AALP_AA3G266700,
AALP_AAs69602U000300, AALP_AA8G395000, AALP_AA2G085000, AALP_AA3G019300, AALP_AA6G287900, AALP_AA3G285600, AALP_AA2G036000, AALP_AA7G109300, AALP_AA8G271700, AALP_AA7G010100, AALP_AA3G337000, AALP_AA7G080100, AALP_AA7G210200, AALP_AA8G137900, AALP_AA4G104900, AALP_AA7G041000, AALP_AA8G384100, AALP_AA6G052200, AALP_AA5G155300, AALP_AA4G222800, AALP_AA3G168300, AALP_AA1G168200, AALP_AA7G279400, AALP_AA8G250000, AALP_AA4G076500,
AALP_AA1G079200, AALP_AA6G277000, AALP_AA3G299800, AALP_AA8G146400, AALP_AA6G128300, AALP_AA4G189800, AALP_AA7G178400, AALP_AA8G416300, AALP_AA8G145400, AALP_AA1G043200, AALP_AA8G501900, AALP_AA3G242600, AALP_AA8G415700, AALP_AA8G439300, AALP_AA3G220900, AALP_AA5G028300, AALP_AA4G110200, AALP_AA6G002800, AALP_AA6G072300, AALP_AA2G214400, AALP_AA7G000200, AALP_AA2G001500, AALP_AA3G091700, AALP_AA8G462800, AALP_AA4G154700,
AALP_AA5G127300, AALP_AA4G208300, AALP_AA6G256400, AALP_AA7G046300, AALP_AA8G139700, AALP_AA3G040500, AALP_AA8G301500, AALP_AA1G266400, AALP_AA2G199500, AALP_AA1G270300, AALP_AA1G161100, AALP_AA4G195900, AALP_AAs70955U000100, AALP_AA5G249900, AALP_AA2G004600, AALP_AA6G159000, AALP_AAs39993U000400, AALP_AA4G203700, AALP_AA6G143000, AALP_AA6G267500, AALP_AA3G332100, AALP_AA1G190000, AALP_AA6G013900, AALP_AA3G036200, AALP_AA4G002500,
AALP_AA6G345700, AALP_AA6G077400, AALP_AA8G234700, AALP_AA5G000900, AALP_AA3G372700, AALP_AA2G057100, AALP_AA3G112500, AALP_AA3G366400, AALP_AA8G084300, AALP_AA7G163200, AALP_AA7G030500, AALP_AA3G163100, AALP_AA3G324200, AALP_AA1G085300, AALP_AA6G298800, AALP_AA4G000900, AALP_AA5G114300, AALP_AA1G172500, AALP_AA6G300700, AALP_AA8G192900, AALP_AA3G272900, AALP_AA7G099300, AALP_AA3G320600, AALP_AA3G127500, AALP_AA8G216100,
AALP_AA8G146200, AALP_AA1G319100, AALP_AA7G133000, AALP_AA1G199100, AALP_AA4G209300, AALP_AA4G061600, AALP_AA5G170700, AALP_AA5G136400, AALP_AA3G324500, AALP_AAs60148U000300, AALP_AA3G008700, AALP_AA2G074300, AALP_AA4G176800, AALP_AA6G187000, AALP_AA1G187800, AALP_AA4G219600, AALP_AA5G156600, AALP_AA4G212000, AALP_AA3G051600, AALP_AA4G262900, AALP_AA6G116600, AALP_AA8G312600, AALP_AA1G128800, AALP_AA4G231500, SPL9,
AALP_AA4G040100, AALP_AA7G267500, AALP_AA4G011200, AALP_AA5G214500, AALP_AA3G002600, AALP_AA6G273400, AALP_AA4G091400, AALP_AA4G236000, AALP_AA8G304300, AALP_AA1G074600, AALP_AA5G140500, AALP_AA7G241000, AALP_AA6G102500, AALP_AA6G004300, AALP_AA4G001000, AALP_AA5G102200, AALP_AA1G082100, AALP_AA8G436000, AALP_AA8G226100, AALP_AA3G162900, AALP_AA3G250100, AALP_AA1G309300, AALP_AA6G248100, AALP_AA8G351600, AALP_AA3G335600,
AALP_AA6G149600, AALP_AA1G331700, AALP_AA6G257300, AALP_AA5G003600, AALP_AA3G249900, AALP_AA3G015400, AALP_AA5G034100, AALP_AA2G038300, AALP_AA4G253500, AALP_AA1G005800, AALP_AA4G172300, AALP_AA5G088500, AALP_AA7G123900, AALP_AA8G201500, AALP_AA4G005200, AALP_AA4G071100, AALP_AA4G134800, AALP_AA3G070700, AALP_AA2G082200, AALP_AA2G137600, AALP_AA7G199400, AALP_AA8G311000, AALP_AA6G243300, AALP_AA1G236600, AALP_AA8G170700,
AALP_AA7G128000, AALP_AA5G097000, AALP_AA2G247900, AALP_AA7G206600, AALP_AA3G175600, AALP_AA8G381800, AALP_AA7G185800, AALP_AA5G268400, AALP_AA8G206800, AALP_AA2G035500, AALP_AA5G260700, AALP_AA2G155000, AALP_AA4G066900, AALP_AA1G341600, AALP_AA7G235700, AALP_AA4G134700, AALP_AAs44920U000200, AALP_AA3G000700, AALP_AA3G123400, AALP_AA3G161200, AALP_AA3G057100, AALP_AA5G173700, AALP_AA6G256000, AALP_AA5G071800, AALP_AA1G301600,
AALP_AA6G338500, AALP_AA6G165200, AALP_AA8G241300, AALP_AA8G063800, AALP_AAs44589U000100, AALP_AA7G024100, AALP_AA8G105700, AALP_AA5G278400, AALP_AA8G341500, AALP_AA3G261400, AALP_AA5G121300, AALP_AA1G268000, AALP_AA3G060900, AALP_AA4G015700, AALP_AAs58048U000700, AALP_AA6G208200, AALP_AA6G258700, AALP_AA2G147900, AALP_AA4G095800, AALP_AA8G081700, AALP_AA3G052300, AALP_AAs55428U000100, AALP_AA4G033400, AALP_AA3G064500, AALP_AA8G308900,
AALP_AA7G210800, AALP_AA6G209800, AALP_AA2G065500, AALP_AA8G092500, AALP_AA7G029500, AALP_AA4G099400, AALP_AA3G119300, AALP_AA4G225400, AALP_AA4G109200, AALP_AA8G367900, AALP_AA5G087300, AALP_AAs65463U000100, AALP_AA8G360300, AALP_AA6G008500, AALP_AA6G209600, AALP_AA7G198700, AALP_AA8G206700, AALP_AA4G114000, AALP_AA8G178700, AALP_AA5G115600, AALP_AAs60715U000500, AALP_AA4G040800, AALP_AA2G208000, AALP_AA1G243900, AALP_AAs74350U000300,
AALP_AA4G021100, AALP_AA3G236000, AALP_AA1G059100, AALP_AA7G230400, AALP_AA8G387400, AALP_AA3G373200, AALP_AA2G062600, AALP_AA3G093300, AALP_AAs58197U000100, AALP_AA4G244200, AALP_AA4G096200, AALP_AA8G287200, AALP_AA5G168100, AALP_AA3G184600, AALP_AA4G125200, AALP_AA7G025800, AALP_AA1G008600, AALP_AA3G188800, AALP_AAs59509U000200, AALP_AA2G190300, AALP_AA2G233100, AALP_AA3G228200, AALP_AA7G170200, AALP_AA2G126500, AALP_AA4G119000,
AALP_AA6G113000, AALP_AA2G099300, AALP_AAs73856U000200, AALP_AA5G037000, AALP_AA8G161900, AALP_AA5G086000, AALP_AAs72314U000200, AALP_AA3G142900, AALP_AA1G057700, AALP_AA7G182400, AALP_AA4G212200, AALP_AAs61551U000500, AALP_AA5G113400, AALP_AA3G318100, AALP_AA8G047400, AALP_AA3G074900, AALP_AA3G366500, AALP_AA6G155800, AALP_AA6G212700, AALP_AA8G357900, AALP_AA3G205900, AALP_AA8G086200, AALP_AA8G461000, AALP_AA2G105500, AALP_AA8G364100,
AALP_AA2G029300, AALP_AA3G010600, AALP_AA8G104900, AALP_AA3G203900, AALP_AA5G053000, AALP_AA3G248400, AALP_AA1G003700, AALP_AA4G224200, AALP_AA6G027400, AALP_AA6G295100, AALP_AA6G073800, AALP_AAs73454U000100, AALP_AA3G176100, AALP_AA8G068900, AALP_AA4G175800, AALP_AA7G232000, AALP_AA7G014900, AALP_AA2G217700, AALP_AAs74839U000300, AALP_AA1G061500, AALP_AA8G509000, AALP_AA6G080200, AALP_AAs68745U000300, AALP_AA6G295000, AALP_AA7G202600,
AALP_AA7G205300, AALP_AA4G130600, AALP_AA7G036200, AALP_AA4G238800, AALP_AAs62378U000100, AALP_AA3G229000, AALP_AA1G224300, AALP_AA2G145900, AALP_AA6G061000, AALP_AA3G012400, AALP_AA7G057800, AALP_AA1G036100, AALP_AA8G515000, AALP_AA2G187300, AALP_AA1G211300, AALP_AA4G166600, AALP_AA8G011700, AALP_AA7G175000, AALP_AA7G226200, AALP_AAs69469U000100, AALP_AA6G118500, AALP_AA4G087900, AALP_AA2G018300, AALP_AA7G219200, AALP_AA6G136500,
AALP_AA2G015200, AALP_AA6G264500, AALP_AA3G324800, AALP_AA4G203000, AALP_AA6G180400, AALP_AA1G285200, AALP_AA5G217900, AALP_AA5G091800, AALP_AA7G073500, AALP_AA4G139400, AALP_AA6G316800, AALP_AA6G357300, AALP_AA2G060900, AALP_AA8G067100, AALP_AAs51909U000400, AALP_AA4G054400, AALP_AA4G067400, AALP_AA8G436800, AALP_AA4G178100, AALP_AA1G206400, AALP_AA8G139900, AALP_AA3G185400, AALP_AA8G419700, AALP_AA8G364200, AALP_AA3G358600,
AALP_AA8G072900, AALP_AA1G145900, AALP_AA4G098000, AALP_AA5G261800, AALP_AA6G240300, AALP_AA4G110900, AALP_AA8G034700, AALP_AA3G011700, AALP_AA5G161500, AALP_AA8G047500, AALP_AA3G192400, AALP_AA1G074700, AALP_AA6G182400, AALP_AA6G141400, AALP_AA7G011200, AALP_AA8G488300, AALP_AA6G019600, AALP_AA8G385600, AALP_AA4G023900, AALP_AA6G212600, AALP_AA2G205000, AALP_AA5G250100, AALP_AA1G198600, AALP_AA1G306600, AALP_AA2G155100,
AALP_AA8G199100, AALP_AA5G064500, AALP_AA6G314400, AALP_AA1G285100, AALP_AA8G139800, AALP_AA8G194100, AALP_AA6G143500, AALP_AA8G143600, AALP_AAs71131U000100, AALP_AA3G070800, AALP_AA4G199500, AALP_AA4G163100, AALP_AA2G064400, AALP_AA1G121700, AALP_AA1G340100, AALP_AA6G053200, AALP_AAs49017U000100, AALP_AA8G359400, AALP_AAs50848U000100, AALP_AAs74593U000100, AALP_AA2G103100, AALP_AA3G110300, AALP_AA6G359900, AALP_AA8G371200, AALP_AA6G321300,
AALP_AA7G218800, AALP_AA2G173000, AALP_AA8G509200, AALP_AA7G216100, AALP_AA8G211100, AALP_AA6G067800, AALP_AA3G276600, AALP_AA8G305500, AALP_AA7G052100, AALP_AA3G324900, AALP_AA6G169400, AALP_AA8G382900, AALP_AA7G067400, AALP_AA5G279900, AALP_AA2G253900, AALP_AA2G095000, AALP_AA4G157900, AALP_AA7G158300, AALP_AA1G119900, AALP_AA6G244300, AALP_AA4G165700, AALP_AA8G115500, AALP_AA3G120000, AALP_AA5G084800, AALP_AA5G156000,
AALP_AA8G352400, AALP_AA5G292000, AALP_AA3G013400, AALP_AA5G252800, AALP_AA2G245100, AALP_AA3G092600, AALP_AA4G139600, AALP_AA2G038800, AALP_AA2G090200, AALP_AA2G085200, AALP_AA4G033900, AALP_AA8G374200, AALP_AA3G016700, AALP_AA8G354600, AALP_AA5G075100, AALP_AA1G033600, AALP_AA7G091700, AALP_AA1G022000, AALP_AA7G127500, AALP_AA7G003200, AALP_AAs39978U000100, AALP_AA8G065600, AALP_AAs67487U000400, AALP_AA5G169600, AALP_AA3G089400,
AALP_AA3G352700, AALP_AA5G105200, AALP_AA8G512500, AALP_AA5G070900, AALP_AA8G413100, AALP_AA6G227900, AALP_AA8G008300, AALP_AA4G120300, AALP_AA5G243400, AALP_AA3G074600, AALP_AA8G034500, AALP_AA5G068800, AALP_AA6G272200, AALP_AA5G229400, AALP_AA7G105100, AALP_AA8G041300, AALP_AAs60001U000200, AALP_AA8G296300, AALP_AAs61418U000100, AALP_AA8G135700, AALP_AA6G040800, AALP_AA3G314900, AALP_AA6G357800, AALP_AA8G464000, AALP_AA1G214200,
AALP_AAs51800U000400, AALP_AA7G047800, AALP_AA4G060400, AALP_AA4G135600, AALP_AA3G181400, AALP_AA8G313100, AALP_AA8G427800, AALP_AA6G183500, AALP_AA7G082200, AALP_AA7G236800, AALP_AA5G140000, AALP_AA6G310700, AALP_AA2G091700, AALP_AA6G304900, AALP_AA4G256600, AALP_AA5G161100, AALP_AA4G064400, AALP_AA3G200500, AALP_AA7G031900, AALP_AA6G296000, AALP_AA4G170400, AALP_AA4G134300, AALP_AA5G264300, AALP_AA4G105900, AALP_AA5G169500,
AALP_AA8G430500, AALP_AA1G228700, AALP_AA6G085100, AALP_AA2G033100, AALP_AA7G158100, AALP_AA5G114400, AALP_AAs56218U000100, AALP_AAs39947U000200, AALP_AA5G018500, AALP_AA6G207900, AALP_AA5G085800, AALP_AAs39376U000100, AALP_AA2G097900, AALP_AA3G233900, AALP_AAs59055U000100, AALP_AA4G188400, AALP_AA8G234800, AALP_AA1G137800, AALP_AA1G091200, AALP_AA7G273000, AALP_AA7G036100, AALP_AA5G243900, AALP_AA6G234300, AALP_AA3G032900, AALP_AA3G219500,
AALP_AA8G380400, AALP_AA4G117400, AALP_AAs42697U000100, AALP_AA4G067300, AALP_AA8G042400, AALP_AAs40485U000100, AALP_AA2G227400, AALP_AA8G478400, AALP_AA1G189800, AALP_AA7G131300, AALP_AA5G123500, AALP_AA5G077600, AALP_AA1G022100, AALP_AAs45595U000100, AALP_AA2G261800, AALP_AA3G164800, AALP_AA1G160500, AALP_AA6G251800, AALP_AA8G338800, AALP_AA1G009000, AALP_AA5G099400, AALP_AA3G128200, AALP_AA3G245800, AALP_AA4G126700, AALP_AA6G066900,
AALP_AA6G220300, AALP_AA8G294000, AALP_AA7G013600, AALP_AAs71000U000100, AALP_AA8G283700, AALP_AA1G270500, AALP_AA5G241300, AALP_AA7G194400, AALP_AA5G247600, AALP_AA2G000400, AALP_AA8G095500, AALP_AA3G360700, AALP_AA2G032700, AALP_AA2G008600, AALP_AA5G270700, AALP_AAs47289U000100, AALP_AAs48907U000100, AALP_AA1G017800, AALP_AA3G096200, AALP_AA2G125800, AALP_AA6G211400, AALP_AA4G038000, AALP_AA6G146500, AALP_AA3G058000, AALP_AA5G138800,
AALP_AA7G257100, AALP_AA2G057700, AALP_AA6G248700, AALP_AA1G290200, AALP_AA5G213700, AALP_AA2G157400, AALP_AA7G097800, AALP_AA8G431800, AALP_AA4G207500, AALP_AA8G120400, AALP_AA1G018400, AALP_AA5G002200, AALP_AA6G299800, AALP_AA3G369800, AALP_AA6G188600, AALP_AA3G282600, AALP_AA6G211100, AALP_AA7G022800, AALP_AA1G099800, AALP_AA5G144100, AALP_AA1G263800, AALP_AA7G018700, AALP_AA5G115400, AALP_AA3G269600, AALP_AA7G264100,
AALP_AA3G353500, AALP_AA8G005800, AALP_AA4G165300, AALP_AA6G139400, AALP_AA6G174600, AALP_AA1G064700, AALP_AAs54475U000100, AALP_AAs63807U000100, AALP_AA4G129600, AALP_AA8G396700, AALP_AA3G359900, AALP_AA8G471500, AALP_AA3G135800, AALP_AA1G134300, AALP_AA3G320500, AALP_AA8G017100, AALP_AAs55566U000100, AALP_AA8G362300, AALP_AA6G327000, AALP_AA7G040500, AALP_AA2G099200, AALP_AA8G393200, AALP_AA6G148400, AALP_AA7G169000, AALP_AA1G099700,
AALP_AA5G075000, AALP_AA7G019700, AALP_AA3G334100, AALP_AA2G041300, AALP_AA8G346700, AALP_AA8G072300, AALP_AA1G261100, AALP_AA4G107100, AALP_AA8G128600, AALP_AAs63346U000100, AALP_AA6G180700, AALP_AA8G449800, AALP_AA7G041100, AALP_AA7G081400, AALP_AA7G188100, AALP_AA8G009100, AALP_AA7G042500, AALP_AAs64104U000300, AALP_AA4G149100, AALP_AA1G337300, AALP_AA4G063800, AALP_AA8G311200, AALP_AA8G182800, AALP_AA5G180000, AALP_AA8G153800,
AALP_AA1G117200, AALP_AA7G250800, AALP_AA5G171100, AALP_AA3G158600, AALP_AA7G079200, AALP_AA7G259900, AALP_AA3G260200, AALP_AA1G267300, AALP_AA4G237200, AALP_AA6G208100, AALP_AA1G241200, AALP_AA5G292100, AALP_AA3G030900, AALP_AA7G076700, AALP_AA1G127000, AALP_AA3G335800, AALP_AA7G264200, AALP_AA5G272700, AALP_AA2G243700, AALP_AAs68689U000100, AALP_AA6G005800, AALP_AA6G226000, AALP_AA6G104200, AALP_AA1G148700, AALP_AA1G256600,
AALP_AA2G187600, AALP_AA8G086300, AALP_AA3G138400, AALP_AA7G096800, AALP_AA5G154900, AALP_AA7G207800, AALP_AA8G397800, AALP_AA8G022200, AALP_AA5G127800, AALP_AA8G434000, AALP_AA6G155900, AALP_AA4G268900, AALP_AA5G219600, AALP_AA4G262400, AALP_AA8G231900, AALP_AA1G133000, AALP_AA6G092600, AALP_AA1G244800, AALP_AA4G244500, AALP_AA6G115300, AALP_AA8G127800, AALP_AA5G125700, AALP_AA5G052900, AALP_AA7G191900, AALP_AA8G283500,
AALP_AA3G286500, AALP_AAs46213U000900, AALP_AA7G099900, AALP_AA6G098000, AALP_AA3G245900, AALP_AA6G023400, AALP_AA8G372900, AALP_AA7G135800, AALP_AA8G378900, AALP_AA2G200000, AALP_AA5G209300, AALP_AA1G134200, AALP_AA3G262600, AALP_AA3G241600, AALP_AA3G283900, AALP_AA8G276200, AALP_AA8G507600, AALP_AA2G192500, AALP_AA5G264400, AALP_AAs45060U000300, AALP_AA5G093100, AALP_AA3G188400, AALP_AAs55729U000100, AALP_AA8G351200, AALP_AA6G205700,
AALP_AA4G110600, AALP_AA2G093900, AALP_AA3G166200, AALP_AA8G252400, AALP_AA6G316000, AALP_AA6G024400, AALP_AAs63807U000200, AALP_AA5G116700, AALP_AA4G087600, AALP_AA8G006200, AALP_AA1G291300, AALP_AA8G049600, AALP_AA2G154900, AALP_AA6G311600, AALP_AA5G101700, AALP_AA7G255000, AALP_AAs52698U000100, AALP_AA1G147600, AALP_AA4G076600, AALP_AA6G328500, AALP_AA3G230000, AALP_AA3G114000, AALP_AA3G010700, AALP_AA3G192100, AALP_AA3G365900,
AALP_AA4G164600, AALP_AA6G018200, AALP_AA7G241900, AALP_AA4G082300, AALP_AA1G145600, AALP_AA3G361300, AALP_AA1G259900, AALP_AA7G001300, AALP_AA2G155900, AALP_AA2G057000, AALP_AA3G306600, AALP_AAs74153U000100, AALP_AA2G100300, AALP_AA8G201000, AALP_AA3G046700, AALP_AA3G140000, AALP_AA7G142500, AALP_AA7G167500, AALP_AA8G425200, AALP_AA1G159800, AALP_AA3G074300, AALP_AA8G381300, AALP_AA4G141700, AALP_AA8G065900, AALP_AA8G047800,
AALP_AAs46545U000100, AALP_AA4G194500, AALP_AA4G136000, AALP_AA2G144700, AALP_AA6G353800, AALP_AA5G084900, AALP_AA7G247000, AALP_AA8G244100, AALP_AA3G044900, AALP_AA2G157900, AALP_AAs44563U000100, AALP_AA5G196100, AALP_AA2G059700, AALP_AAs65984U000100, AALP_AA2G255200, AALP_AA6G027000, AALP_AA8G231800, AALP_AA1G320600, AALP_AA4G016100, AALP_AA7G052000, AALP_AA1G096000, AALP_AAs65606U000100, AALP_AA6G181300, AALP_AA5G076700, AALP_AA3G257300,
AALP_AA6G246000, AALP_AA8G101600, AALP_AA2G160900, AALP_AA8G208700, AALP_AA3G018300, AALP_AA7G278600, AALP_AA8G167300, AALP_AAs53505U000200, AALP_AA1G027300, AALP_AA5G106400, AALP_AA2G227700, AALP_AA7G072400, AALP_AA7G041600, AALP_AAs61625U000100, AALP_AA4G185600, AALP_AA4G050800, AALP_AA6G309400, AALP_AA3G261200, AALP_AA2G008100, AALP_AA3G042900, AALP_AA2G081500, AALP_AA7G146800, AALP_AA3G074100, AALP_AA6G147400, AALP_AA5G074600,
AALP_AA1G114800, AALP_AAs72293U000100, AALP_AA1G003800, AALP_AA5G103700, AALP_AA5G032800, AALP_AA6G110600, AALP_AA7G162700, AALP_AA2G195600, AALP_AA1G310900, AALP_AA6G066500, AALP_AA6G276400, AALP_AA1G252200, AALP_AA4G169700, AALP_AA6G313700, AALP_AA1G113500, AALP_AAs60089U000300, AALP_AA6G027300, AALP_AA6G228900, AALP_AA7G020200, AALP_AA1G286800, AALP_AA6G315900, AALP_AA6G017800, AALP_AA8G093700, AALP_AA1G213800, AALP_AA2G026600,
AALP_AA6G022500, AALP_AA8G157600, AALP_AA1G332500, AALP_AA5G116600, AALP_AA7G250700, AALP_AA5G183400, AALP_AA3G014000, AALP_AA4G036500, AALP_AA4G194600, AALP_AA2G240300, AALP_AA3G114400, AALP_AA6G062100, AALP_AA5G277400, AALP_AA8G030400, AALP_AA6G244600, AALP_AA8G137200, AALP_AA7G267100, AALP_AAs45229U000100, AALP_AA1G223500, AALP_AA2G242300, AALP_AA5G250200, AALP_AAs45280U000200, AALP_AA2G188700, AALP_AA2G009800, AALP_AA8G016500,
AALP_AA8G078300, AALP_AA5G181200, AALP_AA4G113700, AALP_AA3G331100, AALP_AA1G348100, AALP_AA4G044200, AALP_AA4G099100, AALP_AA1G056000, AALP_AA8G011000, AALP_AA3G290500, AALP_AA4G098600, AALP_AA6G359200, AALP_AA3G026900, AALP_AA6G058200, AALP_AA1G079100, AALP_AA8G317700, AALP_AA4G107200, AALP_AA8G023300, AALP_AA6G097100, AALP_AA3G006100, AALP_AA4G049800, AALP_AA8G466800, AALP_AA7G055400, AALP_AA3G028300, AALP_AA8G487600,
AALP_AA3G001000, AALP_AA3G182500, AALP_AA5G043900, AALP_AA2G023400, AALP_AA8G277400, AALP_AA1G116400, AALP_AA3G072100, AALP_AA1G079300, AALP_AA2G230800, AALP_AA8G425800, AALP_AA6G185400, AALP_AAs70579U000100, AALP_AA8G268400, AALP_AA7G073100, AALP_AA7G133300, AALP_AA7G189100, AALP_AA2G242800, AALP_AA6G072500, AALP_AA4G229400, AALP_AA8G136700, AALP_AA3G295000, AALP_AA4G116000, AALP_AA7G163600, AALP_AA3G183200, AALP_AA1G318100,
AALP_AA8G286400, AALP_AA8G278400, AALP_AA8G077300, AALP_AA6G309200, AALP_AA8G388100, AALP_AA3G083300, AALP_AA7G034700, AALP_AA8G445300, AALP_AA4G144700, AALP_AA3G024000, AALP_AA1G206200, AALP_AA5G156500, AALP_AA3G158000, AALP_AA3G163900, AALP_AA5G059500, AALP_AA6G333800, AALP_AAs58518U000100, AALP_AA7G206800, AALP_AA7G211200, AALP_AA8G333400, AALP_AA5G202000, AALP_AA4G038300, AALP_AA8G248300, AALP_AA8G289000, AALP_AA4G209200,
AALP_AA1G053600, AALP_AA8G312900, AALP_AA7G079300, AALP_AA2G119900, AALP_AA5G035800, AALP_AA1G192900, AALP_AA3G050800, AALP_AA4G259100, AALP_AA2G261200, AALP_AA4G073200, AALP_AA8G306300, AALP_AA8G275900, AALP_AA7G276300, AALP_AA4G192600, AALP_AA3G118800, AALP_AA8G497100, AALP_AA1G003900, AALP_AA6G137600, AALP_AA4G166700, AALP_AA1G205400, AALP_AA1G028900, AALP_AA6G326700, AALP_AA1G227200
